Propanoate metabolism - Afipia carboxydohydrogena
KEGG pathway pcax00640
Organism: Afipia carboxydohydrogena (Prokaryotes > Bacteria > Alphaproteobacteria > Afipia)
Projected from a reference pathway through KEGG orthologs, so not all of it need apply to this organism.
Class: Metabolism > Carbohydrate metabolism

[Reactions]
- Propenoyl-CoA <=> 3-Hydroxypropionyl-CoA. 3-Hydroxypropionyl-CoA <=> Propenoyl-CoA + H2O (R03045, EC 4.2.1.17). Catalysed by enoyl-CoA hydratase: AFIC_002499; 3-hydroxyacyl-CoA dehydrogenase / enoyl-CoA hydratase / 3-hydroxybutyryl-CoA epimerase: AFIC_000947.
- 3-Oxopropanoate => Acetyl-CoA. 3-Oxopropanoate + CoA + NAD+ <=> Acetyl-CoA + CO2 + NADH + H+ (R00705, EC 1.2.1.18, 1.2.1.27). Catalysed by malonate-semialdehyde dehydrogenase (acetylating) / methylmalonate-semialdehyde dehydrogenase: AFIC_002286.
- 3-Oxopropanoate => Acetyl-CoA. 3-Oxopropanoate + CoA + NADP+ <=> Acetyl-CoA + CO2 + NADPH + H+ (R00706, EC 1.2.1.18). Catalysed by malonate-semialdehyde dehydrogenase (acetylating) / methylmalonate-semialdehyde dehydrogenase: AFIC_002286.
- (S)-Methylmalonyl-CoA <=> (R)-Methylmalonyl-CoA. (R)-Methylmalonyl-CoA <=> (S)-Methylmalonyl-CoA (R02765, EC 5.1.99.1). Catalysed by methylmalonyl-CoA/ethylmalonyl-CoA epimerase: mce (AFIC_001565).
- Oxaloacetate + Propanoyl-CoA <=> 2-Methylcitrate. 2-Methylcitrate + CoA <=> Propanoyl-CoA + Oxaloacetate + H2O (R00931, EC 2.3.3.5). Catalysed by 2-methylcitrate synthase: prpC (AFIC_002475).
- 2-Methylcitrate => (Z)-But-2-ene-1,2,3-tricarboxylate. 2-Methylcitrate <=> (Z)-But-2-ene-1,2,3-tricarboxylate + H2O (R04424, EC 4.2.1.79). Catalysed by 2-methylcitrate dehydratase: AFIC_002476.
- (Z)-But-2-ene-1,2,3-tricarboxylate <=> (2S,3R)-3-Hydroxybutane-1,2,3-tricarboxylate. (2S,3R)-3-Hydroxybutane-1,2,3-tricarboxylate <=> (Z)-But-2-ene-1,2,3-tricarboxylate + H2O (R04425, EC 4.2.1.99). Catalysed by aconitate hydratase A / 2-methylisocitrate dehydratase: acnA (AFIC_003078).
- (2S,3R)-3-Hydroxybutane-1,2,3-tricarboxylate <=> Succinate. (2S,3R)-3-Hydroxybutane-1,2,3-tricarboxylate <=> Pyruvate + Succinate (R00409, EC 4.1.3.30). Catalysed by isocitrate/methylisocitrate lyase: AFIC_002417; methylisocitrate lyase: prpB (AFIC_002474).
- Propanoyl-CoA <=> Propionyladenylate. Propionyladenylate + CoA <=> AMP + Propanoyl-CoA (R00926, EC 6.2.1.1, 6.2.1.17). Catalysed by acetyl-CoA synthetase: acs (AFIC_000245); propionyl-CoA synthetase: AFIC_002862.
- Propionyladenylate <=> Propanoate. ATP + Propanoate <=> Diphosphate + Propionyladenylate (R01354, EC 6.2.1.1, 6.2.1.17). Catalysed by acetyl-CoA synthetase: acs; propionyl-CoA synthetase: AFIC_002862.
- Propanoate <=> Propanoyl-CoA. ATP + Propanoate + CoA <=> ADP + Orthophosphate + Propanoyl-CoA (R00920, EC 6.2.1.13). Catalysed by acetate---CoA ligase (ADP-forming): AFIC_002500.
- Propanoyl phosphate <=> Propanoyl-CoA. Propanoyl-CoA + Orthophosphate <=> Propanoyl phosphate + CoA (R00921, EC 2.3.1.8). Catalysed by phosphate acetyltransferase: AFIC_002219.
- Enzyme N6-(dihydrolipoyl)lysine => Enzyme N6-(lipoyl)lysine. Enzyme N6-(dihydrolipoyl)lysine + NAD+ <=> Enzyme N6-(lipoyl)lysine + NADH + H+ (R07618, EC 1.8.1.4). Catalysed by dihydrolipoyl dehydrogenase: lpdA (AFIC_001625), lpdA (AFIC_003063).
- Propenoyl-CoA => Propanoyl-CoA. Propanoyl-CoA + NADP+ <=> Propenoyl-CoA + NADPH + H+ (R00919, EC 1.3.1.-). Catalysed by acrylyl-CoA reductase (NADPH): AFIC_002342.
- 3-Oxopropanoate <=> beta-Alanine. L-Alanine + 3-Oxopropanoate <=> Pyruvate + beta-Alanine (R00907, EC 2.6.1.18). Catalysed by beta-alanine--pyruvate transaminase: AFIC_002764.
- Acetyl-CoA => Malonyl-CoA. ATP + Acetyl-CoA + HCO3- <=> ADP + Orthophosphate + Malonyl-CoA (R00742, EC 6.4.1.2). Catalysed by acetyl-CoA carboxylase, biotin carboxylase subunit: accC (AFIC_001846); acetyl-CoA carboxylase carboxyl transferase subunit alpha: AFIC_000391; acetyl-CoA carboxylase carboxyl transferase subunit beta: accD (AFIC_000058); acetyl-CoA carboxylase biotin carboxyl carrier protein: accB (AFIC_001845).
- Malonyl-CoA => Acetyl-CoA. Malonyl-CoA <=> Acetyl-CoA + CO2 (R00233, EC 4.1.1.9). Catalysed by malonyl-CoA decarboxylase: AFIC_000008.
- (S)-Methylmalonate semialdehyde => Propanoyl-CoA. (S)-Methylmalonate semialdehyde + CoA + NAD+ <=> Propanoyl-CoA + CO2 + NADH + H+ (R00935, EC 1.2.1.27). Catalysed by malonate-semialdehyde dehydrogenase (acetylating) / methylmalonate-semialdehyde dehydrogenase: AFIC_002286.
- Succinate <=> Succinyl-CoA. ATP + Succinate + CoA <=> ADP + Orthophosphate + Succinyl-CoA (R00405, EC 6.2.1.5). Catalysed by succinyl-CoA synthetase alpha subunit: sucD (AFIC_002036), sucD (AFIC_002046), sucD (AFIC_002209); succinyl-CoA synthetase beta subunit: sucC (AFIC_002035), sucC (AFIC_002047), AFIC_002210.

[Modules complete in this genome]
- Methylcitrate cycle (M00982)
